Organism: Zea mays
Source: MapMan bin assignment (PLAZA 5.0)

Genes assigned to this bin (2):
- LOC103640981 (protein STABILIZED1)
- LOC103650586 (protein STABILIZED1)

MapMan bin: RNA processing > pre-mRNA splicing > U2-type-intron-specific major spliceosome > U5 small nuclear ribonucleoprotein particle (snRNP) > protein factor (PRPF6/PRP1/STA1)
Identifier: 16.2.1.4.5
Parent bin: RNA processing > pre-mRNA splicing > U2-type-intron-specific major spliceosome > U5 small nuclear ribonucleoprotein particle (snRNP)
